EMBL GEMs Rickettsia conorii str Malish 7: Reactions with no subsystem
Organism: Rickettsia conorii str Malish 7
4 reactions and 4 genes.

1. Oxygen Independent coproporphyrinogen-III oxidase (CPPPGOAN2_1)
   2 S-Adenosyl-L-methionine + Coproporphyrinogen III + 2 NADPH + 2 Ferredoxin (oxidized form 4:2) -> 2 CO2 + 2 5'-Deoxyadenosine + 2 H+ + 2 L-Methionine + 2 NADP+ + Protoporphyrinogen IX + 2 Ferredoxin (reduced form 4:2)  (cytosol)
   Genes: WP_010976884.1

2. Biomass reaction (Growth)
   0.000215957 10-Formyltetrahydrofolate + 0.497466 L-Alanine + 0.000215957 S-Adenosyl-L-methionine + 0.286451 L-Arginine + 0.233442 L-Asparagine + 0.233442 L-Aspartate + 52.4155 ATP + 0.00504062 Calcium + 0.00504062 Chloride + 0.000557809 CoA + 9.68419e-05 Co2+ + 0.129292 CTP + 0.000686609 Cu2+ + 0.0886878 L-Cysteine + 0.0253397 DATP + 0.0261638 DCTP + 0.0261638 DGTP + 0.0253397 DTTP + 0.000215957 FAD + 0.00650293 Fe2+ + 0.00756142 Fe3+ + 0.254849 L-Glutamine + 0.254849 L-Glutamate + 0.59329 Glycine + 0.208303 GTP + 47.0666 H2O + 0.0917461 L-Histidine + 0.281354 L-Isoleucine + 0.189029 Potassium + 0.436303 L-Leucine + 0.332324 L-Lysine + 0.148832 L-Methionine + 0.00840103 Magnesium + 0.000215957 5,10-Methylenetetrahydrofolate + 0.000669178 Mn2+ + 9.68419e-05 Menaquinol 8 + 0.00177318 NAD+ + 0.000432883 NADP+ + 0.179414 L-Phenylalanine + 0.214074 L-Proline + 0.000215957 Pyridoxal 5'-phosphate + 0.000215957 Riboflavin + 0.208977 L-Serine + 0.004201 Sulfate + 0.000215957 5,6,7,8-Tetrahydrofolate + 0.000215957 Thiamine diphosphate + 0.245675 L-Threonine + 0.0550478 L-Tryptophan + 0.133541 L-Tyrosine + 0.0968419 Undecaprenyl-diphospho-N-acetylmuramoyl-(N-acetylglucosamine)-L-ala-D-glu-meso-2,6-diaminopimeloyl-D-ala-D-ala + 0.139553 UTP + 0.409798 L-Valine + 0.000330231 Zinc -> 52.2462 ADP + 52.2462 H+ + 52.242 Phosphate + 0.749462 Diphosphate  (cytosol)

3. Glutaredoxin reductase (GRXR), EC 1.8.4.2
   Glutaredoxin (oxidized) + 2 Reduced glutathione -> Glutaredoxin (reduced) + Oxidized glutathione  (cytosol)
   Genes: WP_010976927.1 or WP_012151266.1

4. KDOCT, EC 2.7.7.38
   CTP + 3-Deoxy-D-manno-2-octulosonate -> CMP-3-deoxy-D-manno-octulosonate + Diphosphate  (cytosol)
   Genes: WP_010977163.1

Genes: WP_010976884.1, WP_010976927.1, WP_012151266.1, WP_010977163.1